# Streptomyces albidoflavus DB7_152

Carbohydrate-active enzymes of this genome, by CAZy family (locus or protein name [GenBank protein]).
Taxonomy ID: 1886
Lineage: cellular organisms; Bacteria; Bacillati; Actinomycetota; Actinomycetes; Kitasatosporales; Streptomycetaceae; Streptomyces; group; Streptomyces albidoflavus
Glycoside Hydrolases (GH) in 87 proteins; GlycosylTransferases (GT) in 52 proteins; Polysaccharide Lyases (PL) in 1 proteins; Carbohydrate Esterases (CE) in 9 proteins; Auxiliary Activitys (AA) in 4 proteins; Carbohydrate-Binding Modules (CBM) in 33 proteins

GH1
  ACSTA7_20955 [YAB00083.1]
  ACSTA7_28355 [YAB01430.1]
  ACSTA7_10515 [YAA98168.1]
  ACSTA7_19765 [YAA99859.1]
  ACSTA7_30195 [YAB02080.1]
GH2
  ACSTA7_03260 [YAA96851.1]
GH2+CBM42
  ACSTA7_09110 [YAA97913.1]
GH3
  ACSTA7_22650 [YAB00390.1]
  ACSTA7_08550 [YAA97810.1]
  ACSTA7_21220 [YAB00130.1]
  ACSTA7_00300 [YAB01754.1]
  ACSTA7_01480 [YAA96519.1]
GH4
  ACSTA7_22120 [YAB00291.1]
  ACSTA7_21530 [YAB00184.1]
GH5
  ACSTA7_00010 [YAA96261.1]
  ACSTA7_30090 [YAB01748.1]
GH6
  ACSTA7_07735 [YAA97656.1]
  ACSTA7_09420 [YAA97971.1]
GH6+CBM3
  ACSTA7_11725 [YAA98386.1]
GH10+CBM13
  ACSTA7_28470 [YAB01452.1]
GH13
  ACSTA7_07605 [YAA97632.1]
  ACSTA7_07610 (TreS) [YAA97633.1]
  ACSTA7_05785 [YAA97307.1]
  ACSTA7_04190 (TreZ) [YAA97022.1]
  ACSTA7_04175 (TreY) [YAA97019.1]
  ACSTA7_23365 [YAB00509.1]
GH13+CBM20
  ACSTA7_23375 [YAB00511.1]
GH15
  ACSTA7_25415 [YAB00890.1]
  ACSTA7_05475 [YAA97251.1]
GH16
  ACSTA7_01845 [YAA96587.1]
GH18
  ACSTA7_06500 [YAA97439.1]
  ACSTA7_27375 [YAB01250.1]
  ACSTA7_20620 [YAB00020.1]
GH19
  ACSTA7_00545 [YAA96356.1]
  ACSTA7_04985 [YAB01804.1]
GH20
  ACSTA7_09840 [YAA98047.1]
  ACSTA7_19980 [YAA99900.1]
GH23
  ACSTA7_14185 [YAA98844.1]
GH25
  ACSTA7_01725 [YAA96565.1]
  ACSTA7_08250 [YAA97755.1]
  ACSTA7_07530 [YAA97620.1]
GH31
  ACSTA7_27530 (fragment) [YAB01277.1]
GH32
  ACSTA7_03575 [YAA96907.1]
  ACSTA7_03550 [YAA96902.1]
GH33
  ACSTA7_29000 [YAB01549.1]
GH39
  ACSTA7_25660 [YAB00936.1]
GH43
  ACSTA7_08115 [YAA97729.1]
GH46
  ACSTA7_24435 [YAB00712.1]
GH63
  ACSTA7_22295 [YAB00326.1]
GH64
  ACSTA7_02285 [YAA96669.1]
GH65
  ACSTA7_19245 [YAA99761.1]
  ACSTA7_00280 [YAA96311.1]
GH65+CBM32
  ACSTA7_09260 [YAA97943.1]
GH77
  ACSTA7_21565 (MalQ) [YAB00191.1]
GH81
  ACSTA7_04760 [YAA97122.1]
GH84
  ACSTA7_11130 [YAA98280.1]
GH84+CBM32
  ACSTA7_21555 [YAB00189.1]
GH87
  ACSTA7_05240 [YAA97206.1]
GH114
  ACSTA7_04980 [YAA97164.1]
GH158+CBM32
  ACSTA7_00310 [YAA96315.1]
GH171
  ACSTA7_25805 [YAB00961.1]
GH176
  ACSTA7_22290 [YAB00325.1]
GH178
  ACSTA7_22950 [YAB00437.1]
GH183
  ACSTA7_19995 [YAA99903.1]
GH184
  ACSTA7_04500 [YAA97076.1]
  ACSTA7_00070 [YAA96272.1]
  ACSTA7_09045 [YAA97900.1]
GHnc
  ACSTA7_22910 [YAB01986.1]
  ACSTA7_05375 [YAA97231.1]
  ACSTA7_08830 [YAA97862.1]
  ACSTA7_20740 [YAB00042.1]
  ACSTA7_17260 [YAA99399.1]
  ACSTA7_25255 [YAB00863.1]
  ACSTA7_24560 [YAB00735.1]
  ACSTA7_00320 [YAA96317.1]
GHnc+CBM50
  ACSTA7_10700 [YAA98202.1]
  ACSTA7_25515 [YAB00909.1]
  ACSTA7_10705 [YAA98203.1]
GT1
  ACSTA7_22100 [YAB00287.1]
  ACSTA7_29670 [YAB01670.1]
  ACSTA7_30135 [YAB02068.1]
  ACSTA7_30205 [YAB02082.1]
  ACSTA7_30585 [YAB02155.1]
GT2
  ACSTA7_00640 [YAA96372.1]
  ACSTA7_10010 [YAB01862.1]
  ACSTA7_12980 [YAA98620.1]
  ACSTA7_30290 [YAB02098.1]
  ACSTA7_25705 [YAB02019.1]
  ACSTA7_20045 [YAA99913.1]
  ACSTA7_10025 [YAA98082.1]
  ACSTA7_07745 [YAA97658.1]
  ACSTA7_27400 [YAB01255.1]
  ACSTA7_20010 [YAA99906.1]
  ACSTA7_14590 [YAA98920.1]
  ACSTA7_09410 [YAA97969.1]
  ACSTA7_00645 [YAA96373.1]
GT4
  ACSTA7_02280 [YAA96668.1]
  ACSTA7_10015 [YAA98080.1]
  ACSTA7_23890 [YAB00608.1]
  ACSTA7_26935 [YAB01165.1]
  ACSTA7_25520 [YAB00910.1]
  ACSTA7_08845 [YAA97865.1]
  ACSTA7_00620 (fragment) [YAA96368.1]
  ACSTA7_25395 (fragment) [YAB02014.1]
  ACSTA7_22940 [YAB00435.1]
  ACSTA7_13470 (MshA) [YAA98713.1]
GT9
  ACSTA7_00635 [YAA96371.1]
GT20
  ACSTA7_12700 [YAA98567.1]
GT28
  ACSTA7_10470 [YAA98160.1]
  ACSTA7_00765 [YAA96393.1]
  ACSTA7_24130 (MurG) [YAB00653.1]
GT35
  ACSTA7_07595 (GlgP) [YAA97630.1]
GT39
  ACSTA7_11145 [YAA98283.1]
GT51
  ACSTA7_15450 [YAA99080.1]
  ACSTA7_16685 [YAA99294.1]
  ACSTA7_20790 [YAB00052.1]
  ACSTA7_09525 [YAA97991.1]
GT81
  ACSTA7_12695 [YAA98566.1]
GT87
  ACSTA7_22905 [YAB01985.1]
  ACSTA7_12520 (fragment) [YAB01890.1]
  ACSTA7_21945 [YAB00258.1]
GT119
  ACSTA7_21805 (RodA) [YAB00233.1]
  ACSTA7_15175 [YAA99028.1]
  ACSTA7_08175 [YAA97741.1]
  ACSTA7_24125 (FtsW) [YAB00652.1]
GTnc
  ACSTA7_02055 [YAB01775.1]
  ACSTA7_10020 [YAA98081.1]
  ACSTA7_25700 [YAB00944.1]
  ACSTA7_10245 [YAA98119.1]
PL31
  ACSTA7_24580 [YAB00739.1]
CE1
  ACSTA7_21550 [YAB00188.1]
CE4
  ACSTA7_28590 [YAB01474.1]
  ACSTA7_08255 [YAA97756.1]
  ACSTA7_00780 [YAA96396.1]
CE4+GT2
  ACSTA7_09920 [YAA98063.1]
CE7
  ACSTA7_28995 [YAB01548.1]
CE9
  ACSTA7_12795 (NagA) [YAA98585.1]
CE14
  ACSTA7_20450 (McA) [YAA99987.1]
  ACSTA7_09130 (MshB) [YAA97917.1]
AA10
  ACSTA7_12805 [YAA98587.1]
  ACSTA7_25635 [YAB00931.1]
  ACSTA7_00550 [YAA96357.1]
  ACSTA7_09390 [YAA97967.1]
CBM2+GH18
  ACSTA7_07975 [YAA97703.1]
  ACSTA7_07980 [YAA97704.1]
CBM5+GH19
  ACSTA7_00705 [YAA96383.1]
CBM6
  ACSTA7_05270 [YAA97211.1]
  ACSTA7_02620 [YAA96731.1]
CBM12
  ACSTA7_20565 [YAB00009.1]
  ACSTA7_20570 [YAB00010.1]
CBM13
  ACSTA7_20820 [YAB00058.1]
  ACSTA7_10745 [YAA98210.1]
CBM13+CBM13+CBM13+GH62
  ACSTA7_28475 [YAB01453.1]
CBM32+GH55
  ACSTA7_05225 [YAA97203.1]
CBM35
  ACSTA7_12820 [YAA98590.1]
  ACSTA7_28920 [YAB01534.1]
CBM48+GH13
  ACSTA7_07620 (GlgB) [YAA97635.1]
  ACSTA7_23380 [YAB00512.1]
  ACSTA7_07565 (GlgX) [YAB01840.1]
  ACSTA7_04170 (GlgX) [YAA97018.1]
CBM50
  ACSTA7_02825 [YAA96769.1]
  ACSTA7_03370 [YAA96870.1]
  ACSTA7_28510 [YAB01458.1]
CBMnc
  ACSTA7_03320 [YAA96860.1]
  ACSTA7_22135 [YAB00294.1]
  ACSTA7_16250 (fragment) [YAA99218.1]